A KEGG organism pathway
Organism: Oerskovia sp. KBS0722 (Prokaryotes > Bacteria > Actinomycetota > Oerskovia)
The steps and any description are KEGG's general ones. This genome's genes are matched to them by orthology.

Genes:
- FFI11_014325: amino acid racemase [K01779; EC 5.1.1.13]

Name of this pathway: Nonribosomal peptide structures - Oerskovia sp. KBS0722
KEGG pathway oek01054
Class: Metabolism > Metabolism of terpenoids and polyketides
